L-arginine biosynthesis in Kineococcus rhizosphaerae

Class: Amino-acid biosynthesis. Proteins placed by automatic annotation (unreviewed entries).

Sub-pathway: N(2)-acetyl-L-ornithine from L-glutamate
Step 1 of 4: amino-acid N-acetyltransferase (EC 2.3.1.1); glutamate N-acetyltransferase (EC 2.3.1.35). Genes: argJ (CLV37_102551, A0A2T0R8W5)
  L-glutamate + acetyl-CoA = N-acetyl-L-glutamate + CoA + H(+) [RHEA:24292]
  N(2)-acetyl-L-ornithine + L-glutamate = N-acetyl-L-glutamate + L-ornithine [RHEA:15349]
Step 2 of 4: acetylglutamate kinase (EC 2.7.2.8). Genes: argB (CLV37_102552, A0A2T0R8U2)
  N-acetyl-L-glutamate + ATP = N-acetyl-L-glutamyl 5-phosphate + ADP [RHEA:14629]
Step 3 of 4: N-acetyl-gamma-glutamyl-phosphate reductase (EC 1.2.1.38). Genes: argC (CLV37_102550, A0A2T0R8V0)
  N-acetyl-L-glutamate 5-semialdehyde + phosphate + NADP(+) = N-acetyl-L-glutamyl 5-phosphate + NADPH + H(+) [RHEA:21588]
Step 4 of 4: acetylornithine transaminase (EC 2.6.1.11). Genes: argD (CLV37_102553, A0A2T0R8X6)
  N(2)-acetyl-L-ornithine + 2-oxoglutarate = N-acetyl-L-glutamate 5-semialdehyde + L-glutamate [RHEA:18049]

Sub-pathway: carbamoyl phosphate from bicarbonate
Step 1 of 1: carbamoyl-phosphate synthase (glutamine-hydrolyzing) (EC 6.3.5.5). Genes: carA (CLV37_101172, A0A2T0R9X0)
  hydrogencarbonate + L-glutamine + 2 ATP + H2O = carbamoyl phosphate + L-glutamate + 2 ADP + phosphate + 2 H(+) [RHEA:18633]
  L-glutamine + H2O = L-glutamate + NH4(+) [RHEA:15889]
Step 1 of 1: carbamoyl-phosphate synthase (glutamine-hydrolyzing) (EC 6.3.5.5); carbamoyl-phosphate synthase (ammonia) (EC 6.3.4.16). Genes: carB (CLV37_101173, A0A2T0R9Y0)
  hydrogencarbonate + L-glutamine + 2 ATP + H2O = carbamoyl phosphate + L-glutamate + 2 ADP + phosphate + 2 H(+) [RHEA:18633]
  hydrogencarbonate + NH4(+) + 2 ATP = carbamoyl phosphate + 2 ADP + phosphate + 2 H(+) [RHEA:18029]

Sub-pathway: L-arginine from L-ornithine and carbamoyl phosphate
Step 2 of 3: argininosuccinate synthase (EC 6.3.4.5). Genes: argG (CLV37_108196, A0A2T0R1V1)
  L-citrulline + L-aspartate + ATP = 2-(N(omega)-L-arginino)succinate + AMP + diphosphate + H(+) [RHEA:10932]
Step 3 of 3: argininosuccinate lyase (EC 4.3.2.1). Genes: argH (CLV37_102556, A0A2T0R8V8)
  2-(N(omega)-L-arginino)succinate = fumarate + L-arginine [RHEA:24020]

Not placed at a step:
Other members. Genes: argR (CLV37_102555, A0A2T0R8W3)
